# Coenzyme metabolism > iron-sulfur cluster assembly machinery > mitochondrial ISC system > assembly phase > frataxin

Organism: Chlamydomonas reinhardtii
Source: MapMan bin assignment (PLAZA 5.0)

Genes assigned to this bin (1):
- CHLRE_12g538350v5 (uncharacterized protein)

Identifier: 7.11.2.1.3
Parent bin: Coenzyme metabolism > iron-sulfur cluster assembly machinery > mitochondrial ISC system > assembly phase
